A KEGG organism pathway
Organism: Pseudodesulfovibrio piezophilus (Prokaryotes > Bacteria > Thermodesulfobacteriota > Pseudodesulfovibrio)
Derived from the reference map by orthology, which does not show that the pathway is active here.

[Reactions]
  L-Tyrosine <=> 3-(4-Hydroxyphenyl)pyruvate. L-Tyrosine + 2-Oxoglutarate <=> 3-(4-Hydroxyphenyl)pyruvate + L-Glutamate (R00734, EC 2.6.1.1, 2.6.1.9). Catalysed by aspartate aminotransferase: aatA (BN4_12531); histidinol-phosphate aminotransferase: hisC (BN4_11795); aspartate aminotransferase: yhdR (BN4_12775).
  Succinate semialdehyde => Succinate. Succinate semialdehyde + NAD+ + H2O <=> Succinate + NADH + H+ (R00713, EC 1.2.1.16). Catalysed by succinate-semialdehyde dehydrogenase / glutarate-semialdehyde dehydrogenase: gabD (BN4_11327).
  Succinate semialdehyde => Succinate. Succinate semialdehyde + NADP+ + H2O <=> Succinate + NADPH + H+ (R00714, EC 1.2.1.16, 1.2.1.79). Catalysed by succinate-semialdehyde dehydrogenase / glutarate-semialdehyde dehydrogenase: gabD.
  3,4-Dihydroxyphenylethyleneglycol <=> 3,4-Dihydroxymandelaldehyde. 3,4-Dihydroxyphenylethyleneglycol + NAD+ <=> 3,4-Dihydroxymandelaldehyde + NADH + H+ (R04880, EC 1.1.1.1). Catalysed by alcohol dehydrogenase: yiaY (BN4_11857).

Name of this pathway: Tyrosine metabolism - Pseudodesulfovibrio piezophilus
KEGG pathway dpi00350
Class: Metabolism > Amino acid metabolism
